# Thiamine metabolism - Rattus norvegicus (rat)
KEGG pathway rno00730
Organism: Rattus norvegicus (rat) (Eukaryotes > Animals > Mammals > Rodents)
Derived from the reference map by orthology, which does not show that the pathway is active here.
Class: Metabolism > Metabolism of cofactors and vitamins

[Reactions]
- Thiamin monophosphate => Thiamine. Thiamin monophosphate + H2O <=> Thiamine + Orthophosphate (R02135, EC 3.1.3.1, 3.1.3.2). Catalysed by alkaline phosphatase: Alpp (100359675), Alpi (24197), Alpl (25586), Alpg (367308), Akp3 (64621); low molecular weight phosphotyrosine protein phosphatase: 102549052, Acp1 (24161), Acp1l1 (302513), Acp1l2 (691592).
- Thiamine => Thiamin diphosphate. ATP + Thiamine <=> AMP + Thiamin diphosphate (R00619, EC 2.7.6.2). Catalysed by thiamine pyrophosphokinase: Tpk1 (680668).
- Thiamin diphosphate => Thiamin monophosphate. Thiamin diphosphate + H2O <=> Thiamin monophosphate + Orthophosphate (R00615, EC 3.6.1.15). Catalysed by nucleoside-triphosphatase: Ntpcr (361443).
- Thiamin triphosphate => Thiamin diphosphate. Thiamin triphosphate + H2O <=> Thiamin diphosphate + Orthophosphate (R00618, EC 3.6.1.28). Catalysed by thiamine-triphosphatase: Thtpa (305889).
- Thiamin diphosphate => Thiamin triphosphate. Thiamin diphosphate + ADP <=> Thiamin triphosphate + AMP (R11319, EC 2.7.4.3). Catalysed by adenylate kinase: Ak1 (24183), Ak2 (24184), Ak4 (29223), Ak8 (311833), Ak7 (314416), Ak5 (365985), Ak2-ps3 (500039).
- [Enzyme]-cysteine + L-Cysteine => [Enzyme]-S-sulfanylcysteine. [Enzyme]-cysteine + L-Cysteine <=> [Enzyme]-S-sulfanylcysteine + L-Alanine (R07460, EC 2.8.1.7). Catalysed by cysteine desulfurase: Nfs1 (84594).

[Compounds on the reference map, across all species]
NAD+; Pyridoxal phosphate; Pyruvate; Glycine; Thiamin diphosphate; L-Tyrosine; L-Cysteine; D-Glyceraldehyde 3-phosphate; Thiamine; Thiamin monophosphate; 4-Amino-5-hydroxymethyl-2-methylpyrimidine; Thiamine acetic acid; Thiamin triphosphate; Aminoimidazole ribotide; 5-(2-Hydroxyethyl)-4-methylthiazole; 4-Methyl-5-(2-phosphooxyethyl)thiazole; 4-Amino-2-methyl-5-(phosphooxymethyl)pyrimidine; 4-Amino-5-hydroxymethyl-2-methylpyrimidine diphosphate; Thiamine aldehyde; 1-Deoxy-D-xylulose 5-phosphate; Iminoglycine; Sulfur-carrier protein; [Enzyme]-cysteine; [Enzyme]-S-sulfanylcysteine; Adenylyl-[sulfur-carrier protein]; Thiocarboxy-[sulfur-carrier protein]; N-Formyl-4-amino-5-aminomethyl-2-methylpyrimidine; 2-[(2R,5Z)-2-Carboxy-4-methylthiazol-5(2H)-ylidene]ethyl phosphate; 2-(2-Carboxy-4-methylthiazol-5-yl)ethyl phosphate; 4-Amino-5-aminomethyl-2-methylpyrimidine; ADP-5-ethyl-4-methylthiazole-2-carboxylate

[Related pathways]
- Glycolysis / Gluconeogenesis; Purine metabolism; Glycine, serine and threonine metabolism; Cysteine and methionine metabolism; Phenylalanine, tyrosine and tryptophan biosynthesis; Vitamin B6 metabolism

[References]
- Kawasaki Y et al. Biosynthesis of hydroxymethylpyrimidine pyrophosphate in Saccharomyces cerevisiae. Curr Genet 47:156-62 (2005) doi:10.1007/s00294-004-0557-x
- Park JH et al. Biosynthesis of the thiazole moiety of thiamin pyrophosphate (vitamin B1). Biochemistry 42:12430-8 (2003) doi:10.1021/bi034902z
- Begley TP et al. Thiamin biosynthesis: still yielding fascinating biological chemistry. Biochem Soc Trans 40:555-60 (2012) doi:10.1042/BST20120084
- Wightman R and Meacock PA. The THI5 gene family of Saccharomyces cerevisiae: distribution of homologues among the hemiascomycetes and functional redundancy in the aerobic biosynthesis of thiamin from pyridoxine. Microbiology 149:1447-60 (2003) doi:10.1099/mic.0.26194-0
- Chatterjee A et al. Saccharomyces cerevisiae THI4p is a suicide thiamine thiazole synthase. Nature 478:542-6 (2011) doi:10.1038/nature10503
- Jurgenson CT et al. The structural and biochemical foundations of thiamin biosynthesis. Annu Rev Biochem 78:569-603 (2009) doi:10.1146/annurev.biochem.78.072407.102340
